One subsystem of Gut microbiome atlas model msp_0591, a genome-scale metabolic model of unclassified Lachnoclostridium (metagenomic species pangenome msp_0591): 8 reactions.
The model file names no subsystems; reactions are grouped by the subsystem or pathway that their identifiers have in BiGG, VMH, KEGG or MetaCyc, so a group may be only a fragment of its pathway.

reaction | equation | compartment | EC | gene rule | PMID
acetaldehyde:NAD+ oxidoreductase (CoA-acetylating) | NAD + CoA + Acetaldehyde => NADH + Acetyl-CoA + H+ | cytosol | 1.2.1.10 | - | -
L-Phenylalanine:2-oxoglutarate aminotransferase | 2-Oxoglutarate + L-Phenylalanine <=> L-Glutamate + Phenylpyruvate | cytosol | 2.6.1.1, 2.6.1.1, 2.6.1.9, 2.6.1.5, 2.6.1.57, 2.6.1.58, 2.6.1.9 | - | -
4-hydroxy-2-oxopentanoate pyruvate-lyase | Pyruvate + Acetaldehyde <=> 4-Hydroxy-2-oxovalerate | cytosol | 4.1.3.39 | - | -
N-Benzoylglycine amidohydrolase | H2O + Hippurate <=> Glycine + Benzoate | cytosol | 3.5.1.32 | - | -
S-Adenosyl-L-methionine:caffeoyl-CoA 3-O-methyltransferase | S-Adenosyl-L-methionine + Caffeoyl-CoA => S-Adenosyl-homocysteine + H+ + Feruloyl-CoA | cytosol | 2.1.1.104 | - | -
Phenylpropanoate:NAD+ delta2-oxidoreductase | NADH + H+ + (E)-Cinnamate => NAD + Phenylpropanoate | cytosol | 1.3.1.31 | - | -
Phenylglyoxylate:NAD+ oxidoreductase | NAD + CoA + Benzoylformate => NADH + CO2 + Benzoyl-CoA | cytosol | 1.2.1.58 | - | -
2-phenylacetamide amidohydrolase | H2O + H+ + 2-Phenylacetamide <=> NH3 + PACT | cytosol | 3.5.1.4 | - | -

Subsystem: Phenylalanine metabolism